Phospholipid metabolism in Legionella antarctica

Class: Lipid metabolism. Proteins placed by automatic annotation (unreviewed entries).

Member: acyl phosphate:glycerol-3-phosphate acyltransferase (EC 2.3.1.275). Genes: plsY (TUM19329_07520, A0A6F8T1P9)
  an acyl phosphate + sn-glycerol 3-phosphate = a 1-acyl-sn-glycero-3-phosphate + phosphate [RHEA:34075]
Member: phosphate acyltransferase (EC 2.3.1.274). Genes: plsX (TUM19329_16990, A0A6F8T4K7)
  a fatty acyl-[ACP] + phosphate = an acyl phosphate + holo-[ACP] [RHEA:42292]
